MapMan bin: Protein biosynthesis > ribosome biogenesis > small ribosomal subunit (SSU) > SSU proteome > component eS24
Species: Glycine max
Database: MapMan bin assignment (MapMan store resource 533)
Identifier: 17.1.3.1.26
Parent bin: Protein biosynthesis > ribosome biogenesis > small ribosomal subunit (SSU) > SSU proteome

Genes assigned to this bin (6):
glyma.04g211900, glyma.17g147100, LOC100305568, LOC100499673, LOC100499852, LOC100802918
